A KEGG organism pathway
Organism: Ligilactobacillus murinus (Prokaryotes > Bacteria > Bacilli > Ligilactobacillus)
Projected from a reference pathway through KEGG orthologs, so not all of it need apply to this organism.
Only part of this genome's gene assignments is listed here.

## Interactions and regulation (reference wiring, genes placed by orthology)
* CPS94_04800 [iscS]/CPS94_04980 [iscS] activates CPS94_04975 [thiI].

## Genes
* CPS94_04790: tRNA 2-thiouridine(34) synthase MnmA [K00566; EC 2.8.1.13]
* CPS94_04975: tRNA 4-thiouridine(8) synthase ThiI [K03151; EC 2.8.1.4]
* CPS94_04800: cysteine desulfurase NifS [K04487; EC 2.8.1.7]
* CPS94_04980: aminotransferase [K04487; EC 2.8.1.7]

This pathway is Sulfur relay system - Ligilactobacillus murinus.
KEGG pathway lmur04122
Class: Genetic Information Processing > Folding, sorting and degradation

Ubiquitin and ubiquitin-like proteins (Ubls) are signalling messengers that control many cellular functions, such as cell proliferation, apoptosis, and DNA repair. It is suggested that Ub-protein modification evolved from prokaryotic sulfurtransfer systems. Molybdenum cofactor (Moco) and thiamin are sulfur-containing cofactors whose biosynthesis includes a key sulfur transfer step that uses unique sulfur carrier proteins, MoaD and ThiS. Ubiquitin, MoaD, and ThiS are all structurally related proteins whose C-termini are activated through adenylation by homologous E1-like enzymes. s2T biosynthesis may share similar chemistry with Moco and thiamin synthesis. In Saccharomyces cerevisiae, Urm1 and Uba4 function as part of a ubl protein conjugation system, though they have sequence homology to bacterial sulfur-transfer enzymes and the ability to function in sulfur transfer.
